respiration (anaerobic)-- electron donors reaction list

Organism: Sorghum bicolor
Source: SorghumCyc 1.0.1 (computationally predicted pathway/genome database)

Identifier: ANARESPDON-PWY
Synonyms: anaerobic respiration -- electron donors reaction list
Pathway class: Anaerobic
Expected taxonomic range: Fungi; Bacteria; Archaea
Evidence: computational

Reactions in order:
1. H2 + an acceptor => 2 H+ + a reduced acceptor (EC 1.12.99.6; RXN0-4141)
   no enzyme is linked to this step in the database
2. ubiquinone-8 + NADH => ubiquinol-8 + NAD+ (EC 1.6.5.3; NADH-DEHYDROG-A-RXN)
   enzyme: NAD(P)H-dependent oxidoreductase, putative, encoded by Sb03g017411.1 (SB03G017411.1), Sb03g020190.1 (SB03G020190.1)
   enzyme: transparent testa 12 protein, putative, encoded by Sb02g034720.1 (SB02G034720.1)
   enzyme: NADH dehydrogenase (ubiquinone), encoded by Sb0012s002110.1 (SB0012S002110.1), Sb10g029500.2 (SB10G029500.2), Sb10g029500.1 (SB10G029500.1), Sb10g006950.1 (SB10G006950.1), Sb10g002840.2 (SB10G002840.2), Sb10g002840.1 (SB10G002840.1), Sb10g000840.1 (SB10G000840.1), Sb10g000830.1 (SB10G000830.1), Sb10g000770.1 (SB10G000770.1), Sb10g000710.1 (SB10G000710.1), Sb09g025020.1 (SB09G025020.1), Sb09g024200.1 (SB09G024200.1), Sb09g020200.1 (SB09G020200.1), Sb09g000800.1 (SB09G000800.1), Sb09g000790.1 (SB09G000790.1), Sb09g000780.1 (SB09G000780.1), Sb09g000770.1 (SB09G000770.1), Sb09g000760.2 (SB09G000760.2), Sb09g000760.1 (SB09G000760.1), Sb09g000740.1 (SB09G000740.1), Sb08g005385.1 (SB08G005385.1), Sb08g001220.1 (SB08G001220.1), Sb07g023970.1 (SB07G023970.1), Sb06g033810.1 (SB06G033810.1), Sb06g033770.1 (SB06G033770.1), Sb06g021920.1 (SB06G021920.1), Sb06g016460.1 (SB06G016460.1), Sb05g007230.1 (SB05G007230.1), Sb05g000706.1 (SB05G000706.1), Sb05g000690.1 (SB05G000690.1), Sb04g034330.1 (SB04G034330.1), Sb04g030670.1 (SB04G030670.1), Sb04g030650.1 (SB04G030650.1), Sb04g001020.1 (SB04G001020.1), Sb04g000490.1 (SB04G000490.1), Sb04g000470.1 (SB04G000470.1), Sb04g000450.1 (SB04G000450.1), Sb03g037390.1 (SB03G037390.1), Sb03g024550.1 (SB03G024550.1), Sb03g012300.1 (SB03G012300.1), Sb03g008060.1 (SB03G008060.1), Sb03g003750.1 (SB03G003750.1), Sb02g037780.1 (SB02G037780.1), Sb02g035050.1 (SB02G035050.1), Sb02g035040.1 (SB02G035040.1), Sb02g025210.1 (SB02G025210.1), Sb02g025200.1 (SB02G025200.1), Sb02g025190.2 (SB02G025190.2), Sb02g025190.1 (SB02G025190.1), Sb02g010130.1 (SB02G010130.1), Sb01g046960.1 (SB01G046960.1), Sb01g046240.1 (SB01G046240.1), Sb01g038290.1 (SB01G038290.1), Sb01g033670.1 (SB01G033670.1), Sb01g033660.1 (SB01G033660.1), Sb01g032270.1 (SB01G032270.1), Sb01g028100.1 (SB01G028100.1), Sb01g026580.1 (SB01G026580.1), Sb01g026546.1 (SB01G026546.1), Sb01g014050.1 (SB01G014050.1), Sb01g014035.1 (SB01G014035.1), Sb01g014010.1 (SB01G014010.1), Sb01g006640.2 (SB01G006640.2), Sb01g006640.1 (SB01G006640.1)
   enzyme: NADH dehydrogenase I subunit N, putative, expressed, encoded by Sb03g041820.1 (SB03G041820.1)
   enzyme: potassium transporter 13, putative, expressed, encoded by Sb06g014930.1 (SB06G014930.1), Sb04g021210.1 (SB04G021210.1)
3. formate + menaquinone-8 => CO2 + menaquinol (EC 1.2.1.2; FORMATEDEHYDROG-RXN)
   enzyme: formate dehydrogenase 2, mitochondrial precursor, putative, expressed, encoded by Sb10g016920.1 (SB10G016920.1), Sb04g030310.1 (SB04G030310.1)
4. a quinone + L-lactate => a hydroquinone + pyruvate (EC 1.1.5; L-LACTDEHYDROGFMN-RXN)
   no enzyme is linked to this step in the database
5. sn-glycerol-3-phosphate + ubiquinone-8 => dihydroxy-acetone-phosphate + ubiquinol-8 (EC 1.1.99.5; GLYC3PDEHYDROG-RXN)
   enzyme: unnamed (annotated "THISYN-PWY"), encoded by Sb03g007040.1 (SB03G007040.1), Sb03g007050.1 (SB03G007050.1), Sb03g007060.1 (SB03G007060.1), Sb03g013290.1 (SB03G013290.1), Sb03g013540.1 (SB03G013540.1), Sb03g013540.2 (SB03G013540.2), Sb03g041470.1 (SB03G041470.1), Sb01g009200.1 (SB01G009200.1), Sb01g009210.1 (SB01G009210.1), Sb01g009220.1 (SB01G009220.1), Sb10g026430.1 (SB10G026430.1), Sb10g026430.2 (SB10G026430.2), Sb10g026430.3 (SB10G026430.3), Sb10g028910.1 (SB10G028910.1), Sb10g028910.2 (SB10G028910.2), Sb09g004430.1 (SB09G004430.1), Sb09g004610.1 (SB09G004610.1), Sb08g022900.1 (SB08G022900.1), Sb07g001090.1 (SB07G001090.1), Sb07g006420.1 (SB07G006420.1), Sb06g027880.1 (SB06G027880.1), Sb06g027890.1 (SB06G027890.1), Sb06g034240.1 (SB06G034240.1), Sb04g005050.1 (SB04G005050.1), Sb04g009360.1 (SB04G009360.1)
   enzyme: sarcosine oxidase, putative, expressed, encoded by Sb03g013000.1 (SB03G013000.1), Sb02g028900.1 (SB02G028900.1)
   enzyme: lycopene epsilon cyclase, chloroplast precursor, putative, expressed, encoded by Sb03g026020.1 (SB03G026020.1)
   enzyme: unnamed (annotated "CAROTENOID-PWY"), encoded by Sb03g026030.1 (SB03G026030.1), Sb02g012380.1 (SB02G012380.1), Sb02g012390.1 (SB02G012390.1), Sb02g032680.1 (SB02G032680.1), Sb10g004400.1 (SB10G004400.1), Sb10g006130.1 (SB10G006130.1), Sb10g022690.1 (SB10G022690.1), Sb01g029800.1 (SB01G029800.1), Sb01g029800.2 (SB01G029800.2), Sb01g032290.1 (SB01G032290.1), Sb06g017260.1 (SB06G017260.1), Sb04g003695.1 (SB04G003695.1), Sb04g007620.1 (SB04G007620.1), Sb04g007630.1 (SB04G007630.1), Sb04g032440.1 (SB04G032440.1), Sb04g032450.1 (SB04G032450.1), Sb04g035360.1 (SB04G035360.1), Sb04g035393.1 (SB04G035393.1)
   enzyme: L-2-hydroxyglutarate dehydrogenase, mitochondrial precursor, putative, expressed, encoded by Sb03g037590.1 (SB03G037590.1)
   enzyme: flavin monoxygenase-like protein floozy, putative, encoded by Sb02g000940.1 (SB02G000940.1)
   enzyme: FAD dependent oxidoreductase, putative, expressed, encoded by Sb01g006160.1 (SB01G006160.1), Sb08g020230.1 (SB08G020230.1)
   enzyme: glycerol-3-phosphate dehydrogenase (NAD+) activity, encoded by Sb09g024310.1 (SB09G024310.1), Sb06g033200.2 (SB06G033200.2), Sb06g033200.1 (SB06G033200.1), Sb04g000590.1 (SB04G000590.1), Sb03g047310.1 (SB03G047310.1), Sb03g045390.1 (SB03G045390.1), Sb03g037280.1 (SB03G037280.1), Sb02g020850.1 (SB02G020850.1), Sb02g006800.1 (SB02G006800.1)
   enzyme: mycolic acid methyl transferase-like protein, putative, encoded by Sb01g031690.1 (SB01G031690.1)
   enzyme: glycerol-3-phosphate dehydrogenase, mitochondrial precursor, putative, expressed, encoded by Sb06g003053.1 (SB06G003053.1)
   enzyme: FAD binding protein, putative, expressed, encoded by Sb04g004300.1 (SB04G004300.1)

Genes (226): Sb03g017411.1, Sb03g020190.1, Sb02g034720.1, Sb0012s002110.1, Sb10g029500.2, Sb10g029500.1, Sb10g006950.1, Sb10g002840.2, Sb10g002840.1, Sb10g000840.1, Sb10g000830.1, Sb10g000770.1, Sb10g000710.1, Sb09g025020.1, Sb09g024200.1, Sb09g020200.1, Sb09g000800.1, Sb09g000790.1, Sb09g000780.1, Sb09g000770.1, Sb09g000760.2, Sb09g000760.1, Sb09g000740.1, Sb08g005385.1, Sb08g001220.1, Sb07g023970.1, Sb06g033810.1, Sb06g033770.1, Sb06g021920.1, Sb06g016460.1, Sb05g007230.1, Sb05g000706.1, Sb05g000690.1, Sb04g034330.1, Sb04g030670.1, Sb04g030650.1, Sb04g001020.1, Sb04g000490.1, Sb04g000470.1, Sb04g000450.1, Sb03g041820.1, Sb03g037390.1, Sb03g024550.1, Sb03g012300.1, Sb03g008060.1, Sb03g003750.1, Sb02g037780.1, Sb02g035050.1, Sb02g035040.1, Sb02g025210.1, Sb02g025200.1, Sb02g025190.2, Sb02g025190.1, Sb02g010130.1, Sb01g046960.1, Sb01g046240.1, Sb01g038290.1, Sb01g033670.1, Sb01g033660.1, Sb01g032270.1, Sb01g028100.1, Sb01g026580.1, Sb01g026546.1, Sb01g014050.1, Sb01g014035.1, Sb01g014010.1, Sb01g006640.2, Sb01g006640.1, Sb06g014930.1, Sb04g021210.1, Sb10g016920.1, Sb04g030310.1, Sb03g007040.1, Sb03g007050.1, Sb03g007060.1, Sb03g013000.1, Sb03g013290.1, Sb03g013540.1, Sb03g013540.2, Sb03g026020.1, Sb03g026030.1, Sb03g037590.1, Sb03g041470.1, Sb02g000940.1, Sb02g012380.1, Sb02g012390.1, Sb02g028900.1, Sb02g032680.1, Sb01g006160.1, Sb09g024310.1, Sb01g009200.1, Sb01g009210.1, Sb06g033200.2, Sb06g033200.1, Sb01g009220.1, Sb04g000590.1, Sb03g047310.1, Sb03g045390.1, Sb03g037280.1, Sb02g020850.1, Sb02g006800.1, Sb10g004400.1, Sb10g006130.1, Sb10g022690.1, Sb10g026430.1, Sb10g026430.2, Sb10g026430.3, Sb10g028910.1, Sb10g028910.2, Sb09g004430.1, Sb09g004610.1, Sb01g029800.1, Sb01g029800.2, Sb08g020230.1, Sb08g022900.1, Sb07g001090.1, Sb07g006420.1, Sb01g031690.1, Sb06g003053.1, Sb01g032290.1, Sb06g017260.1, Sb06g027880.1, Sb06g027890.1, Sb06g034240.1, Sb04g003695.1, Sb04g004300.1, Sb04g005050.1, Sb04g007620.1, Sb04g007630.1, Sb04g009360.1, Sb04g032440.1, Sb04g032450.1, Sb04g035360.1, Sb04g035393.1, Sb10g000940.1, Sb10g008595.1, Sb10g009770.1, Sb10g022490.1, Sb10g024660.1, Sb10g024940.1, Sb10g025690.1, Sb10g025700.1, Sb10g026960.1, Sb09g007197.1, Sb09g012611.1, Sb09g026580.1, Sb08g004730.1, Sb08g020770.1, Sb07g002330.1, Sb07g004170.1, Sb07g004170.2, Sb07g006000.1, Sb07g008825.1, Sb07g016310.1, Sb07g022685.1, Sb07g024530.1, Sb07g027710.1, Sb07g028570.1, Sb06g014950.1, Sb06g014960.1, Sb06g025770.1, Sb06g027200.1, Sb06g028130.1, Sb06g028380.1, Sb06g030330.1, Sb05g005240.1, Sb05g021040.1, Sb04g015751.1, Sb04g022500.1, Sb04g023665.1, Sb04g029030.1, Sb04g029560.1, Sb04g029560.2, Sb04g029570.1, Sb04g029570.2, Sb04g031100.1, Sb04g036080.1, Sb03g015020.1, Sb03g015030.1, Sb03g017461.1, Sb03g017600.1, Sb03g017630.1, Sb03g020131.1, Sb03g020160.1, Sb03g020180.1, Sb03g020185.1, Sb03g020186.1, Sb03g020200.1, Sb03g020210.1, Sb03g020225.1, Sb03g020227.1, Sb03g033090.1, Sb03g034595.1, Sb03g038470.1, Sb03g039445.1, Sb03g044780.1, Sb03g044790.1, Sb03g045180.1, Sb02g000340.1, Sb02g011240.1, Sb02g017700.1, Sb02g023620.1, Sb02g026170.1, Sb02g028970.1, Sb02g032065.1, Sb02g032530.1, Sb02g034330.1, Sb02g041180.1, Sb02g041180.2, Sb02g041180.3, Sb02g042430.1, Sb02g042930.1, Sb01g008070.1, Sb01g009540.1, Sb01g010170.1, Sb01g010210.1, Sb01g015970.1, Sb01g015990.1, Sb01g016000.1, Sb01g016010.1, Sb01g027790.1, Sb01g027790.2, Sb01g036050.1, Sb01g041650.1, Sb01g048410.1, Sb01g049000.1
